Ribosome - Sinomonas puerhi
KEGG pathway spue03010
Organism: Sinomonas puerhi (Prokaryotes > Bacteria > Actinomycetota > Sinomonas)
Projected from a reference pathway through KEGG orthologs, so not all of it need apply to this organism.
Class: Genetic Information Processing > Translation

## Genes
AB5L97_03825: 16S ribosomal RNA [K01977]
AB5L97_07845: 16S ribosomal RNA [K01977]
AB5L97_17060: 16S ribosomal RNA [K01977]
AB5L97_19270: 16S ribosomal RNA [K01977]
AB5L97_03830: 23S ribosomal RNA [K01980]
AB5L97_07850: 23S ribosomal RNA [K01980]
AB5L97_17055: 23S ribosomal RNA [K01980]
AB5L97_19265: 23S ribosomal RNA [K01980]
rrf (AB5L97_03835): (GenBank) 5S ribosomal RNA [K01985]
rrf (AB5L97_07855): (GenBank) 5S ribosomal RNA [K01985]
rrf (AB5L97_17050): (GenBank) 5S ribosomal RNA [K01985]
rrf (AB5L97_19260): (GenBank) 5S ribosomal RNA [K01985]
rpsA (AB5L97_08985): (GenBank) 30S ribosomal protein S1 [K02945]
rpsB (AB5L97_07105): (GenBank) 30S ribosomal protein S2 [K02967]
rpsC (AB5L97_13825): (GenBank) 30S ribosomal protein S3 [K02982]
rpsD (AB5L97_10085): (GenBank) 30S ribosomal protein S4 [K02986]
rpsE (AB5L97_13770): (GenBank) 30S ribosomal protein S5 [K02988]
rpsF (AB5L97_19410): (GenBank) 30S ribosomal protein S6 [K02990]
rpsG (AB5L97_13895): (GenBank) 30S ribosomal protein S7 [K02992]
rpsH (AB5L97_13785): (GenBank) 30S ribosomal protein S8 [K02994]
rpsI (AB5L97_13610): (GenBank) 30S ribosomal protein S9 [K02996]
rpsJ (AB5L97_13860): (GenBank) 30S ribosomal protein S10 [K02946]
rpsK (AB5L97_13685): (GenBank) 30S ribosomal protein S11 [K02948]
rpsL (AB5L97_13900): (GenBank) 30S ribosomal protein S12 [K02950]
rpsM (AB5L97_13690): (GenBank) 30S ribosomal protein S13 [K02952]
rpsN (AB5L97_17070): (GenBank) 30S ribosomal protein S14 [K02954]
rpsO (AB5L97_07370): (GenBank) 30S ribosomal protein S15 [K02956]
rpsP (AB5L97_11010): (GenBank) 30S ribosomal protein S16 [K02959]
rpsQ (AB5L97_13810): (GenBank) 30S ribosomal protein S17 [K02961]
rpsR (AB5L97_19400): (GenBank) 30S ribosomal protein S18 [K02963]
rpsS (AB5L97_13835): (GenBank) 30S ribosomal protein S19 [K02965]
rpsT (AB5L97_09885): (GenBank) 30S ribosomal protein S20 [K02968]
rplA (AB5L97_13970): (GenBank) 50S ribosomal protein L1 [K02863]
rplB (AB5L97_13840): (GenBank) 50S ribosomal protein L2 [K02886]
rplC (AB5L97_13855): (GenBank) 50S ribosomal protein L3 [K02906]
rplD (AB5L97_13850): (GenBank) 50S ribosomal protein L4 [K02926]
rplE (AB5L97_13790): (GenBank) 50S ribosomal protein L5 [K02931]
rplF (AB5L97_13780): (GenBank) 50S ribosomal protein L6 [K02933]
rplI (AB5L97_19395): (GenBank) 50S ribosomal protein L9 [K02939]
rplJ (AB5L97_13930): (GenBank) 50S ribosomal protein L10 [K02864]
rplK (AB5L97_13975): (GenBank) 50S ribosomal protein L11 [K02867]
rplL (AB5L97_13925): (GenBank) 50S ribosomal protein L7/L12 [K02935]
rplM (AB5L97_13615): (GenBank) 50S ribosomal protein L13 [K02871]
rplN (AB5L97_13800): (GenBank) 50S ribosomal protein L14 [K02874]
rplO (AB5L97_13760): (GenBank) 50S ribosomal protein L15 [K02876]
rplP (AB5L97_13820): (GenBank) 50S ribosomal protein L16 [K02878]
rplQ (AB5L97_13675): (GenBank) 50S ribosomal protein L17 [K02879]
rplR (AB5L97_13775): (GenBank) 50S ribosomal protein L18 [K02881]
rplS (AB5L97_10990): (GenBank) 50S ribosomal protein L19 [K02884]
rplT (AB5L97_07600): (GenBank) 50S ribosomal protein L20 [K02887]
rplU (AB5L97_10560): (GenBank) 50S ribosomal protein L21 [K02888]
rplV (AB5L97_13830): (GenBank) 50S ribosomal protein L22 [K02890]
rplW (AB5L97_13845): (GenBank) 50S ribosomal protein L23 [K02892]
rplX (AB5L97_13795): (GenBank) 50S ribosomal protein L24 [K02895]
AB5L97_06510: 50S ribosomal protein L25/general stress protein Ctc [K02897]
rpmA (AB5L97_10555): (GenBank) 50S ribosomal protein L27 [K02899]
rpmB (AB5L97_17080): (GenBank) 50S ribosomal protein L28 [K02902]
rpmC (AB5L97_13815): (GenBank) 50S ribosomal protein L29 [K02904]
rpmD (AB5L97_13765): (GenBank) 50S ribosomal protein L30 [K02907]
AB5L97_09325: type
rpmF (AB5L97_11115): (GenBank) 50S ribosomal protein L32 [K02911]
rpmG (AB5L97_17075): (GenBank) 50S ribosomal protein L33 [K02913]
rpmH (AB5L97_19710): (GenBank) 50S ribosomal protein L34 [K02914]
rpmI (AB5L97_07595): (GenBank) 50S ribosomal protein L35 [K02916]
ykgO (AB5L97_13220): (GenBank) type [K02919]
rpmJ (AB5L97_13695): (GenBank) 50S ribosomal protein L36 [K02919]
